Pathway: C5-Branched dibasic acid metabolism - Cyclobacterium amurskyense
KEGG pathway camu00660
Organism: Cyclobacterium amurskyense (Prokaryotes > Bacteria > Bacteroidota > Cyclobacterium)
Genes are placed on KEGG's reference pathway by orthology. The organism may not use every step.
Only part of this genome's gene assignments is listed here.
Class: Metabolism > Carbohydrate metabolism

[Isoleucine biosynthesis, pyruvate => 2-oxobutanoate (module M00535, complete in this genome)]
Step 1: Pyruvate => (R)-2-Methylmalate. Reaction R07399.
Step 2: (R)-2-Methylmalate <=> 2-Methylmaleate. (R)-2-Methylmalate <=> 2-Methylmaleate + H2O (R03896, EC 4.2.1.35). Catalysed by 3-isopropylmalate/(R)-2-methylmalate dehydratase small subunit: CA2015_2313.
Step 3: 2-Methylmaleate <=> D-erythro-3-Methylmalate. 2-Methylmaleate + H2O <=> D-erythro-3-Methylmalate (R03898, EC 4.2.1.35). Catalysed by 3-isopropylmalate/(R)-2-methylmalate dehydratase small subunit: CA2015_2313.
Step 4: D-erythro-3-Methylmalate <=> 2-Oxobutanoate. Reaction R00994.

[Further reactions]
- Itaconate <=> Itaconyl-CoA. ATP + Itaconate + CoA <=> ADP + Orthophosphate + Itaconyl-CoA (R02404, EC 6.2.1.5). Catalysed by succinyl-CoA synthetase alpha subunit: CA2015_0012; succinyl-CoA synthetase beta subunit: CA2015_4459.

[Modules complete in this genome]
- Isoleucine biosynthesis, pyruvate => 2-oxobutanoate (M00535)
